Pathway: Two-component system - Kalymmatonema gypsitolerans
KEGG pathway scys02020
Organism: Kalymmatonema gypsitolerans (Prokaryotes > Bacteria > Cyanobacteriota > Kalymmatonema)
Projected from a reference pathway through KEGG orthologs, so not all of it need apply to this organism.
Only part of this genome's gene assignments is listed here.
Class: Environmental Information Processing > Signal transduction

Interactions and regulation (reference wiring, genes placed by orthology)
Orthophosphate is linked to NIES4073_69100 [phoR] (relation type not given).
NIES4073_84370 [cheA] activates NIES4073_64810 [cheBR] by phosphorylation.

Genes
NIES4073_69660: malate dehydrogenase (oxaloacetate-decarboxylating) [K00027; EC 1.1.1.38]
NIES4073_78910: cytochrome bd ubiquinol oxidase subunit I [K00425; EC 7.1.1.7]
NIES4073_78900: cytochrome bd ubiquinol oxidase subunit II [K00426; EC 7.1.1.7]
NIES4073_12480: acetyl-CoA C-acetyltransferase [K00626; EC 2.3.1.9]
NIES4073_57590: glutaminase [K01425; EC 3.5.1.2]
NIES4073_74050: glutaminase [K01425; EC 3.5.1.2]
kdpA (NIES4073_44790): potassium-transporting ATPase A chain [K01546]
NIES4073_14390: UDP-N-acetylglucosamine 2-epimerase (non-hydrolysing) [K01791; EC 5.1.3.14]
NIES4073_08300: cytochrome oxidase assembly [K02259; EC 1.17.99.9]
NIES4073_84370: two-component hybrid sensor and regulator [K03407; EC 2.7.13.3]
NIES4073_52640: peptidase M15B and M15C, D,D-carboxypeptidase VanY\/endolysin [K07260; EC 3.4.17.14]
NIES4073_69100: histidine kinase [K07636; EC 2.7.13.3]
NIES4073_57730: peptidase M15D vanX D-ala-D-ala dipeptidase [K08641; EC 3.4.13.22]
NIES4073_06260: multi-sensor signal transduction histidine kinase [K11354; EC 2.7.13.3]
NIES4073_74810: multi-sensor signal transduction histidine kinase [K11354; EC 2.7.13.3]
NIES4073_32770: response regulator receiver protein PatA [K11522]
NIES4073_49950: response regulator receiver protein [K11522]
NIES4073_64810: signal transduction histidine hinase [K13924; EC 2.1.1.80, 3.1.1.61]
NIES4073_74150: protein-tyrosine-phosphatase [K25307; EC 3.1.3.48]
